# Lipid metabolism > fatty acid biosynthesis > fatty acid desaturation > delta-9 stearoyl-ACP desaturase

Organism: Schrenkiella parvula
Source: MapMan bin assignment (PLAZA 5.0)

Genes assigned to this bin (6):
Sp3g01660, Sp1g32960, Sp6g27920, Sp6g27930, Sp4g25780, Sp3g01650

Identifier: 5.1.7.2
Parent bin: Lipid metabolism > fatty acid biosynthesis > fatty acid desaturation
